Organism: Limnospira maxima CS-328. Proteins placed by automatic annotation (unreviewed entries).

Sub-pathway: acetyl-CoA from acetate
Step 1 of 2: acetate kinase (EC 2.7.2.1). Genes: ackA (AmaxDRAFT_5122, B5W8M2)
  acetate + ATP = acetyl phosphate + ADP [RHEA:11352]
Step 2 of 2: phosphate acetyltransferase (EC 2.3.1.8). Genes: AmaxDRAFT_1717 (B5VYX5)
  acetyl-CoA + phosphate = acetyl phosphate + CoA [RHEA:19521]

Pathway: acetyl-CoA biosynthesis (metabolic intermediate biosynthesis) in Limnospira maxima CS-328.
